Intestinal immune network for IgA production - Antrostomus carolinensis (chuck-will's-widow)
KEGG pathway acar04672
Organism: Antrostomus carolinensis (chuck-will's-widow) (Eukaryotes > Animals > Birds > other Neoaves)
Projected from a reference pathway through KEGG orthologs, so not all of it need apply to this organism.
Only part of this genome's gene assignments is listed here.
Class: Organismal Systems > Immune system

The intestine is the largest lymphoid tissue in the body. One striking feature of intestinal immunity is its ability to generate great amounts of noninflammatory immunoglobulin A (IgA) antibodies that serve as the first line of defense against microorganisms. The basic map of IgA production includes induction of mucosal B cells in the Peyer's patches, circulation through the bloodstream and homing to intestinal mucosa of IgA-commited plasma cells, and local antibody production for export across the intestinal membranes. Multiple cytokines, including TGF-{beta}, IL-10, IL-4, IL-5, and IL-6, are required to promote IgA class switching and terminal differentiation process of the B cells. Secreted IgA promotes immune exclusion by entrapping dietary antigens and microorganisms in the mucus and functions for neutralization of toxins and pathogenic microbes.

## Interactions and regulation (reference wiring, genes placed by orthology)
* 104525501 [CD80]/104527206 [CD86] activates CD28 by binding.
* TNFSF13B activates TNFRSF13B and TNFRSF17 by binding.
* CXCL12 binds CXCR4.
* CD40LG activates CD40 by binding.
* 104521473 [ICOSLG] activates ICOS by binding.

## Genes
* CD40 (104518897): tumor necrosis factor receptor superfamily member 5 [K03160]
* CD40LG (104528647): tumor necrosis factor ligand superfamily member 5 [K03161]
* CCR9 (104522691): LOW QUALITY PROTEIN: C-C chemokine receptor type 9 [K04184]
* CXCR4 (104521945): C-X-C chemokine receptor type 4 [K04189]
* MAP3K14 (104532303): mitogen-activated protein kinase kinase kinase 14 [K04466; EC 2.7.11.25]
* TNFRSF13B (104527431): tumor necrosis factor receptor superfamily member 13B [K05150]
* TNFRSF17 (104518503): tumor necrosis factor receptor superfamily member 17 [K05153]
* 104525501: CD80 antigen [K05412]
* 104527206: T-lymphocyte activation antigen CD86 [K05413]
* 104527897: interleukin 5 [K05428]
* IL15 (104525964): interleukin 15 [K05433]
* IL10 (104523982): interleukin-10 [K05443]
* TNFSF13B (104523912): tumor necrosis factor ligand superfamily member 13B [K05476]
* CD28 (104531718): CD28 antigen [K06470]
* ITGA4 (104521918): integrin alpha-4 [K06483]
* 104521473: inducible T-cell co-stimulator ligand [K06710]
* ICOS (104524424): inducible T-cell co-stimulator [K06713]
* 104523432: HLA class II histocompatibility antigen, DM beta chain-like [K06752]
* 104527977: class II histocompatibility antigen, B-L beta chain [K06752]
* 104530863: class II histocompatibility antigen, M alpha chain [K06752]
* CXCL12 (104529546): C-X-C motif chemokine 12 [K10031]
* AICDA (104531752): activation-induced cytidine deaminase [K10989; EC 3.5.4.38]
* PIGR (104523984): LOW QUALITY PROTEIN: polymeric immunoglobulin receptor [K13073]
